AGORA2 Gemmiger formicilis ERR1204047: Pyruvate metabolism
Organism: Gemmiger formicilis ERR1204047
15 reactions and 16 genes.
Reactions are grouped by the subsystem they have in other AGORA2 strains.

reaction | equation | compartment | EC | gene rule | PMID
GLYOX: Hydroxyacylglutathione Hydrolase | Water + (R)-S-lactoylglutathionate(1-) → Reduced glutathione + proton + D-lactate | cytoplasm | 3.1.2.6 | ERR1204047.contigs.RAST.CDS.1157 | -
D_LACD: D-Lactate dehydrogenase irreversible | 2 Ferricytochrome c + D-lactate → 2 Ferrocytochrome C + 2 proton + Pyruvate | cytoplasm | 1.1.2.4, 1.1.2.5 | ERR1204047.contigs.RAST.CDS.2602 or ERR1204047.contigs.RAST.CDS.582 | -
LDH_D: D-Lactate Dehydrogenase | D-lactate + Nicotinamide adenine dinucleotide ⇌ proton + Nicotinamide adenine dinucleotide - reduced + Pyruvate | cytoplasm | 1.1.1.28 | ERR1204047.contigs.RAST.CDS.582 or ERR1204047.contigs.RAST.CDS.2602 | -
PFL: pyruvate formate lyase | Coenzyme A + Pyruvate → Acetyl-CoA + Formate | cytoplasm | 2.3.1.54 | ERR1204047.contigs.RAST.CDS.1380 or ERR1204047.contigs.RAST.CDS.1379 | -
ACCOACL: Acetyl-CoA:carbon-dioxide ligase (ADP-forming) | Acetyl-CoA + Carboxybiotin-carboxyl-carrier protein → Holocarboxylase (biotin covalent bound to Lys residue of apoC) + Malonyl-CoA | cytoplasm | 6.4.1.2 | (ERR1204047.contigs.RAST.CDS.826 or ERR1204047.contigs.RAST.CDS.2808) and (ERR1204047.contigs.RAST.CDS.2808 or ERR1204047.contigs.RAST.CDS.825) | -
POR4: Pyruvate-flavodoxin oxidoreductase (EC 1.2.7.-) | Acetyl-CoA + Carbon dioxide + Reduced ferredoxin ⇌ Coenzyme A + Oxidized ferredoxin + proton + Pyruvate | cytoplasm | 1.2.7.1 | ERR1204047.contigs.RAST.CDS.860 | -
PTAr: phosphotransacetylase | Acetyl-CoA + hydrogenphosphate ⇌ Acetyl phosphate + Coenzyme A | cytoplasm | 2.3.1.8 | ERR1204047.contigs.RAST.CDS.2730 | -
ACKr: acetate kinase | Acetate + ATP ⇌ Acetyl phosphate + ADP | cytoplasm | 2.7.2.1 | ERR1204047.contigs.RAST.CDS.1254 | -
ACYP_2: acylphosphatase (2) | Acetyl phosphate + Water → Acetate + proton + hydrogenphosphate | cytoplasm | 3.6.1.7 | ERR1204047.contigs.RAST.CDS.183 | -
LDH_D2: D-lactate dehydrogenase | D-lactate + Ubiquinone-8 → Pyruvate + Ubiquinol-8 | cytoplasm | 1.1.2.4 | ERR1204047.contigs.RAST.CDS.582 or ERR1204047.contigs.RAST.CDS.2602 | -
L_LACD: L-Lactate dehydrogenase, irreversible | 2 Ferricytochrome c + L-lactate → 2 Ferrocytochrome C + 2 proton + Pyruvate | cytoplasm | - | ERR1204047.contigs.RAST.CDS.1955 | -
L_LACD2: L-Lactate dehydrogenase (ubiquinone) | L-lactate + Ubiquinone-8 → Pyruvate + Ubiquinol-8 | cytoplasm | 1.1.2.3 | ERR1204047.contigs.RAST.CDS.1955 | -
L_LACD3: L-Lactate dehydrogenase (menaquinone) | L-lactate + Menaquinone 8 → Menaquinol 8 + Pyruvate | cytoplasm | 1.1.2.3 | ERR1204047.contigs.RAST.CDS.1955 | -
ME2: Malic Enzyme (NADP) | L-malate + Nicotinamide adenine dinucleotide phosphate → Carbon dioxide + Nicotinamide adenine dinucleotide phosphate - reduced + Pyruvate | cytoplasm | 1.1.1.40 | ERR1204047.contigs.RAST.CDS.2586 | -
MGSA: Methylglyoxal Synthase | Dihydroxyacetone phosphate → methylglyoxal + hydrogenphosphate | cytoplasm | 4.2.3.3 | ERR1204047.contigs.RAST.CDS.2471 or ERR1204047.contigs.RAST.CDS.251 | -

Genes: ERR1204047.contigs.RAST.CDS.826, ERR1204047.contigs.RAST.CDS.2808, ERR1204047.contigs.RAST.CDS.825, ERR1204047.contigs.RAST.CDS.1254, ERR1204047.contigs.RAST.CDS.183, ERR1204047.contigs.RAST.CDS.2602, ERR1204047.contigs.RAST.CDS.582, ERR1204047.contigs.RAST.CDS.1157, ERR1204047.contigs.RAST.CDS.1955, ERR1204047.contigs.RAST.CDS.2586, ERR1204047.contigs.RAST.CDS.2471, ERR1204047.contigs.RAST.CDS.251, ERR1204047.contigs.RAST.CDS.1380, ERR1204047.contigs.RAST.CDS.1379, ERR1204047.contigs.RAST.CDS.860, ERR1204047.contigs.RAST.CDS.2730